MapMan bin: RNA biosynthesis > RNA polymerase II-dependent transcription > transcription initiation > TFIIh basal transcription factor complex > core module
Species: Carica papaya
Database: MapMan bin assignment (PLAZA 5.0)
Identifier: 15.3.3.5.1
Parent bin: RNA biosynthesis > RNA polymerase II-dependent transcription > transcription initiation > TFIIh basal transcription factor complex
Child terms with annotated genes: RNA biosynthesis > RNA polymerase II-dependent transcription > transcription initiation > TFIIh basal transcription factor complex > core module > component RAD3/XPD (1); RNA biosynthesis > RNA polymerase II-dependent transcription > transcription initiation > TFIIh basal transcription factor complex > core module > component SSL1 (1); RNA biosynthesis > RNA polymerase II-dependent transcription > transcription initiation > TFIIh basal transcription factor complex > core module > component SSL2/XPB (1); RNA biosynthesis > RNA polymerase II-dependent transcription > transcription initiation > TFIIh basal transcription factor complex > core module > component TFB1 (1); RNA biosynthesis > RNA polymerase II-dependent transcription > transcription initiation > TFIIh basal transcription factor complex > core module > component TFB2 (1); RNA biosynthesis > RNA polymerase II-dependent transcription > transcription initiation > TFIIh basal transcription factor complex > core module > component TFB4 (1); RNA biosynthesis > RNA polymerase II-dependent transcription > transcription initiation > TFIIh basal transcription factor complex > core module > component TFB5 (1)

RNA biosynthesis > RNA polymerase II-dependent transcription > transcription initiation > TFIIh basal transcription factor complex > core module > component RAD3/XPD (1):
- Cpa.g.sc52.27

RNA biosynthesis > RNA polymerase II-dependent transcription > transcription initiation > TFIIh basal transcription factor complex > core module > component SSL1 (1):
- Cpa.g.sc139.77

RNA biosynthesis > RNA polymerase II-dependent transcription > transcription initiation > TFIIh basal transcription factor complex > core module > component SSL2/XPB (1):
Cpa.g.sc180.13

RNA biosynthesis > RNA polymerase II-dependent transcription > transcription initiation > TFIIh basal transcription factor complex > core module > component TFB1 (1):
- Cpa.g.sc181.12

RNA biosynthesis > RNA polymerase II-dependent transcription > transcription initiation > TFIIh basal transcription factor complex > core module > component TFB2 (1):
Cpa.g.sc27.58

RNA biosynthesis > RNA polymerase II-dependent transcription > transcription initiation > TFIIh basal transcription factor complex > core module > component TFB4 (1):
Cpa.g.sc36.54

RNA biosynthesis > RNA polymerase II-dependent transcription > transcription initiation > TFIIh basal transcription factor complex > core module > component TFB5 (1):
Cpa.g.sc29.74
